Pentose and glucuronate interconversions - Paenibacillus mucilaginosus KNP414
KEGG pathway pms00040
Organism: Paenibacillus mucilaginosus KNP414 (Prokaryotes > Bacteria > Bacilli > Paenibacillus)
Projected from a reference pathway through KEGG orthologs, so not all of it need apply to this organism.
Class: Metabolism > Carbohydrate metabolism

Reactions:
  UDP-glucose <=> UDP-glucuronate. UDP-glucose + H2O + 2 NAD+ <=> UDP-glucuronate + 2 NADH + 2 H+ (R00286, EC 1.1.1.22). Catalysed by UDPglucose 6-dehydrogenase: rkpK (KNP414_00954), tuaD (KNP414_06725).
  beta-D-Glucuronoside => D-Glucuronate. H2O + beta-D-Glucuronoside <=> D-Glucuronate + Alcohol (R01478, EC 3.2.1.31). Catalysed by beta-glucuronidase: KNP414_01733, KNP414_03298, KNP414_04218, KNP414_04264.
  Xylitol <=> D-Xylulose. Xylitol + NAD+ <=> D-Xylulose + NADH + H+ (R01896, EC 1.1.1.14, 1.1.1.9). Catalysed by L-iditol 2-dehydrogenase: gutB (KNP414_02055), gutB2 (KNP414_02088); D-xylulose reductase: KNP414_01889.
  D-Xylulose <=> D-Xylulose 5-phosphate. ATP + D-Xylulose <=> ADP + D-Xylulose 5-phosphate (R01639, EC 2.7.1.17). Catalysed by xylulokinase: KNP414_01611.
  Pectin => Pectate. Pectin + n H2O <=> n Methanol + Pectate (R02362, EC 3.1.1.11). Catalysed by pectinesterase: KNP414_03491, KNP414_07184, KNP414_06222.
  D-Glucose 1-phosphate => UDP-glucose. UTP + D-Glucose 1-phosphate <=> Diphosphate + UDP-glucose (R00289, EC 2.7.7.9). Catalysed by UTP--glucose-1-phosphate uridylyltransferase: gtaB2 (KNP414_03882), gtaB (KNP414_00944), gtaB4 (KNP414_06741), gtaB3 (KNP414_06731).
  D-Glucuronate <=> D-Fructuronate (R01482, EC 5.3.1.12). Catalysed by glucuronate isomerase: uxaC (KNP414_05884).
  D-Mannonate <=> 2-Dehydro-3-deoxy-D-gluconate. D-Mannonate <=> 2-Dehydro-3-deoxy-D-gluconate + H2O (R05606, EC 4.2.1.8). Catalysed by mannonate dehydratase: uxuA1 (KNP414_02074).
  D-Galacturonate <=> D-Tagaturonate (R01983, EC 5.3.1.12). Catalysed by glucuronate isomerase: uxaC.
  D-Altronate => 2-Dehydro-3-deoxy-D-gluconate. D-Altronate <=> 2-Dehydro-3-deoxy-D-gluconate + H2O (R01540, EC 4.2.1.7). Catalysed by altronate dehydratase small subunit: KNP414_01086; altronate dehydratase large subunit: KNP414_01087.
  L-Xylulose <=> L-Xylulose 1-phosphate. ATP + L-Xylulose <=> ADP + L-Xylulose 1-phosphate (R01902, EC 2.7.1.5). Catalysed by rhamnulokinase: KNP414_06175.
  L-Xylulose <=> L-Lyxose (R01906, EC 5.3.1.-). Catalysed by L-rhamnose isomerase / sugar isomerase: KNP414_06176.
  D-Xylose => D-Xylonolactone. D-Xylose + NAD+ <=> D-Xylonolactone + NADH + H+ (R01429, EC 1.1.1.121, 1.1.1.175). Catalysed by D-xylose 1-dehydrogenase (NADP+, D-xylono-1,5-lactone-forming): KNP414_02990.
  D-Xylonate <=> 2-Dehydro-3-deoxy-D-xylonate. D-Xylonate <=> 2-Dehydro-3-deoxy-D-xylonate + H2O (R02429, EC 4.2.1.82). Catalysed by xylonate dehydratase: yagF (KNP414_02099).
  2-Dehydro-3-deoxy-D-xylonate => 2,5-Dioxopentanoate. 2-Dehydro-3-deoxy-D-xylonate <=> 2,5-Dioxopentanoate + H2O (R09186, EC 4.2.1.141). Catalysed by 2-dehydro-3-deoxy-D-arabinonate dehydratase: KNP414_02097.
  2,5-Dioxopentanoate => 2-Oxoglutarate. 2,5-Dioxopentanoate + NADP+ + H2O <=> 2-Oxoglutarate + NADPH + H+ (R00264, EC 1.2.1.3). Catalysed by aldehyde dehydrogenase (NAD+): aldHT (KNP414_02098).
  2,5-Dioxopentanoate => 2-Oxoglutarate. 2,5-Dioxopentanoate + NAD+ + H2O <=> 2-Oxoglutarate + NADH + H+ (R11768, EC 1.2.1.-). Catalysed by alpha-ketoglutaric semialdehyde dehydrogenase: KNP414_06297, aldHT.
  D-Xylose => D-Xylonolactone. D-Xylose + NADP+ <=> D-Xylonolactone + NADPH + H+ (R01430, EC 1.1.1.179). Catalysed by D-xylose 1-dehydrogenase (NADP+, D-xylono-1,5-lactone-forming): KNP414_02990.
  D-Xylose <=> D-Xylulose (R01432, EC 5.3.1.5). Catalysed by xylose isomerase: xylA2 (KNP414_07077).
  Pectate => 4-(4-Deoxy-alpha-D-gluc-4-enuronosyl)-D-galacturonate. Pectate <=> 4-(4-Deoxy-alpha-D-gluc-4-enuronosyl)-D-galacturonate + Pectate (R02361, EC 4.2.2.2). Catalysed by pectate lyase: KNP414_00435, KNP414_00866, KNP414_03678, KNP414_04657; pectate lyase C: pelA (KNP414_00430).
  5-Dehydro-4-deoxy-D-glucuronate <=> (4S)-4,6-Dihydroxy-2,5-dioxohexanoate (R04383, EC 5.3.1.17). Catalysed by 4-deoxy-L-threo-5-hexosulose-uronate ketol-isomerase: kduI (KNP414_06588).
  4-Deoxy-L-threo-hex-4-enopyranuronate <=> 5-Dehydro-4-deoxy-D-glucuronate (R13196, EC 4.2.99.25). Catalysed by unsaturated pyranuronate lyase: KNP414_06776.
  2-Dehydro-3-deoxy-D-gluconate <=> (4S)-4,6-Dihydroxy-2,5-dioxohexanoate. 2-Dehydro-3-deoxy-D-gluconate + NAD+ <=> (4S)-4,6-Dihydroxy-2,5-dioxohexanoate + NADH + H+ (R01542, EC 1.1.1.127). Catalysed by 2-dehydro-3-deoxy-D-gluconate 5-dehydrogenase: KNP414_00578, kduD (KNP414_04337).
  D-Tagaturonate <=> D-Fructuronate (R11624, EC 5.1.2.7). Catalysed by tagaturonate epimerase: KNP414_02589.
  D-Ribulose 5-phosphate <=> D-Xylulose 5-phosphate (R01529, EC 5.1.3.1). Catalysed by ribulose-phosphate 3-epimerase: rpe (KNP414_05900).
  D-Arabinose <=> D-Ribulose (R01577, EC 5.3.1.3). Catalysed by L-fucose/D-arabinose isomerase: fucI (KNP414_04703).
  D-Ribulose <=> D-Ribulose 5-phosphate. ATP + D-Ribulose <=> ADP + D-Ribulose 5-phosphate (R01526, EC 2.7.1.16). Catalysed by L-ribulokinase: araB (KNP414_01494).
  D-Ribulose 1-phosphate <=> Glycerone phosphate + Glycolaldehyde (R12696, EC 4.1.2.17). Catalysed by L-fuculose-phosphate aldolase: KNP414_06181.
  L-Arabinose <=> L-Ribulose (R01761, EC 5.3.1.4). Catalysed by L-arabinose isomerase: araA (KNP414_02519).
  L-Ribulose <=> L-Ribulose 5-phosphate. ATP + L-Ribulose <=> ADP + L-Ribulose 5-phosphate (R02439, EC 2.7.1.16). Catalysed by L-ribulokinase: araB.
  L-Ribulose 5-phosphate <=> L-Xylulose 5-phosphate (R03244, EC 5.1.3.22). Catalysed by L-ribulose-5-phosphate 3-epimerase: KNP414_06934, KNP414_06935.
  L-Ribulose 5-phosphate <=> D-Xylulose 5-phosphate (R05850, EC 5.1.3.4). Catalysed by L-ribulose-5-phosphate 4-epimerase: araD (KNP414_01493).

Compounds on the reference map, across all species:
Pyruvate; 2-Oxoglutarate; UDP-glucose; D-Glucose 1-phosphate; Glycerone phosphate; Glycerol; UDP-glucuronate; D-Xylose; D-Glucuronate; D-Ribulose 5-phosphate; 2-Dehydro-3-deoxy-D-gluconate; D-Arabinose; D-Xylulose 5-phosphate; L-Arabinose; Glycolaldehyde; D-Ribulose; D-Xylulose; L-Xylulose; D-Galacturonate; Xylitol; 2,5-Dioxopentanoate; Pectate; Ribitol; D-Lyxose; D-Xylonate; L-Ribulose; D-Mannonate; L-Arabitol; D-Tagaturonate; 3-Dehydro-L-gulonate; Pectin; CDP-ribitol; L-Gulonate; D-Altronate; D-Fructuronate; D-Ribitol 5-phosphate; L-Ribulose 5-phosphate; L-Lyxose; D-Arabitol; D-Xylonolactone; Digalacturonate; L-Glyceraldehyde; D-Xylono-1,4-lactone; beta-D-Glucuronoside; L-Xylulose 5-phosphate; 2-Dehydro-3-deoxy-D-xylonate; 5-Dehydro-4-deoxy-D-glucuronate; (4S)-4,6-Dihydroxy-2,5-dioxohexanoate; (4R,5S)-4,5,6-Trihydroxy-2,3-dioxohexanoate; D-Glucuronate 1-phosphate; L-Xylonate; L-Lyxonate; 4-(4-Deoxy-alpha-D-gluc-4-enuronosyl)-D-galacturonate; L-Xylulose 1-phosphate; 3-Dehydro-L-gulonate 6-phosphate; L-Galactonate; 2-Dehydro-3-deoxy-L-galactonate; D-Ribulose 1-phosphate; 4-Deoxy-L-threo-hex-4-enopyranuronate

Related pathways:
  Glycolysis / Gluconeogenesis; Citrate cycle (TCA cycle); Pentose phosphate pathway; Galactose metabolism; Ascorbate and aldarate metabolism; Starch and sucrose metabolism; Amino sugar and nucleotide sugar metabolism; Glycerolipid metabolism; Inositol phosphate metabolism; Riboflavin metabolism
